Organism: Cardamine hirsuta
Source: MapMan bin assignment (PLAZA 5.0)

Core components (5):
CARHR095270 CARHR041670 CARHR015810 CARHR000190 CARHR074480

Peripheral components (6):
CARHR122470, CARHR015710, CARHR247040, CARHR015720, CARHR011640, CARHR017080

MapMan bin: Protein biosynthesis > mRNA quality control > Exon Junction complex (EJC)
Identifier: 17.3.1
Parent bin: Protein biosynthesis > mRNA quality control
Child terms with annotated genes: Protein biosynthesis > mRNA quality control > Exon Junction complex (EJC) > core components (5); Protein biosynthesis > mRNA quality control > Exon Junction complex (EJC) > peripheral components (6)
